Clusters of the STRING functional association network
Organism: Manihot esculenta
Each line gives the genes, then the name.

A0A251KIX3, A0A251KS14, A0A2C9UNM9, A0A2C9V2G1, A0A2C9V3S9, A0A2C9V8W6, A0A2C9VV80, A0A2C9VZT2, A0A2C9WEG4, A0A2C9WNY6 -> Gamma-tubulin complex
A0A251KS14, A0A2C9UNM9, A0A2C9V8W6, A0A2C9VV80, A0A2C9WEG4 -> Gamma-tubulin complex component protein
A0A251IXE2, A0A251JQQ8, A0A251KX83, A0A2C9TZK0, A0A2C9U2I7, A0A2C9U750, A0A2C9UHB7, A0A2C9UHD7, A0A2C9UZ16, A0A2C9V2A0, A0A2C9V8P3, A0A2C9VDU0, A0A2C9VUU5, A0A2C9W2X1, A0A2C9WAP8, A0A2C9WDC8 -> Mixed, incl. Mitochondrial mRNA modification, and HD-associated domain
A0A2C9TZK0, A0A2C9U2I7, A0A2C9UHB7, A0A2C9UZ16, A0A2C9V2A0, A0A2C9VUU5, A0A2C9W2X1 -> Mixed, incl. Mitochondrial mRNA modification, and Lateral root morphogenesis
A0A251JQQ8, A0A2C9UHD7, A0A2C9V8P3, A0A2C9WAP8, A0A2C9WDC8 -> Mixed, incl. HD-associated domain, and Pentatricopeptide repeat-containing protein THA8L-like
A0A251J783, A0A251LS54, A0A2C9U5R3, A0A2C9UG62, A0A2C9UV88, A0A2C9WCU7 -> E+ motif, and Pentatricopeptide repeat domain
A0A251JJ49, A0A2C9UH22, A0A2C9UJX2, A0A2C9UKW2, A0A2C9ULV0, A0A2C9UWP8, A0A2C9UY70, A0A2C9UYB2, A0A2C9UZP7, A0A2C9V905, A0A2C9VD27, A0A2C9WB24, A0A2C9WLU1 -> Mixed, incl. J-protein Zuotin/DnaJC2, and DYW domain
A0A251JJ49, A0A2C9UJX2, A0A2C9UKW2, A0A2C9UWP8, A0A2C9UY70, A0A2C9V905 -> Mixed, incl. Chloroplast RNA modification, and E+ motif
A0A251LGD5, A0A251LHB0, A0A2C9UDZ2, A0A2C9UF75, A0A2C9UM77, A0A2C9V3J6, A0A2C9V3U4, A0A2C9VJQ5, A0A2C9W0U9, A0A2C9W6R3, A0A2C9WC87, A0A2C9WEU1 -> Mostly uncharacterized, incl. Cytidine to uridine editing, and Chloroplast RNA modification
A0A251LGD5, A0A2C9UM77, A0A2C9V3U4, A0A2C9VJQ5, A0A2C9W6R3 -> Pentacotripeptide-repeat region of PRORP, and PPR repeat
A0A251IW56, A0A2C9U0P1, A0A2C9U1L8, A0A2C9UCG4, A0A2C9UG75, A0A2C9UHS9, A0A2C9UIJ1, A0A2C9UP48, A0A2C9USQ1, A0A2C9UYJ5, A0A2C9UZL0, A0A2C9V395, A0A2C9VL87, A0A2C9VQF3, A0A2C9VRW0, A0A2C9VTB7, A0A2C9VU92, A0A2C9VWM1, A0A2C9VZ08, A0A2C9W1T3, A0A2C9W2H9, A0A2C9W2R9, A0A2C9W5C7, A0A2C9W5X2, A0A2C9W8D6, A0A2C9WDK0, A0A2C9WLS2, A0A2C9WRP9 -> Proteasome subunit
A0A251LBN5, A0A2C9US07, A0A2C9VP57, A0A2C9VPH9, A0A2C9VUU4, A0A2C9WBN4, A0A2C9WNQ9 -> Mixed, incl. E+ motif, and Cytoprotection by HMOX1
A0A2C9U0P1, A0A2C9UCG4, A0A2C9UG75, A0A2C9UIJ1, A0A2C9UP48, A0A2C9V395, A0A2C9VL87, A0A2C9VRW0, A0A2C9W1T3, A0A2C9W2H9, A0A2C9W2R9, A0A2C9W5C7, A0A2C9W8D6, A0A2C9WDK0, A0A2C9WRP9 -> Proteasome subunit
A0A251JY57, A0A251L8B2, A0A2C9U765, A0A2C9UG67, A0A2C9UHF6, A0A2C9UHV1, A0A2C9ULD9, A0A2C9URG5, A0A2C9USQ3, A0A2C9UTL8, A0A2C9V1H4, A0A2C9V3S8, A0A2C9VFC7, A0A2C9VKE7, A0A2C9WFD8, A0A2C9WI49, A0A2C9WNF4 -> Mixed, incl. MTERF superfamily, mitochondrial/chloroplastic, and Mitochondrial mRNA processing
A0A251L8B2, A0A2C9UHF6, A0A2C9UHV1, A0A2C9URG5, A0A2C9USQ3, A0A2C9V1H4, A0A2C9V3S8, A0A2C9VFC7, A0A2C9VKE7, A0A2C9WI49, A0A2C9WNF4 -> Mostly uncharacterized, incl. Mitochondrial mRNA processing, and Root meristem growth
A0A251L8B2, A0A2C9URG5, A0A2C9USQ3, A0A2C9V1H4, A0A2C9WNF4 -> Mixed, incl. Mitochondrial mRNA processing, and Root meristem growth
A0A2C9U0P1, A0A2C9UG75, A0A2C9UIJ1, A0A2C9V395, A0A2C9VRW0, A0A2C9W1T3, A0A2C9W2R9, A0A2C9W5C7, A0A2C9W8D6, A0A2C9WRP9 -> Proteasome subunit
MANES_S095700, MANES_S063800, MANES_S006100, MANES_S006600, MANES_S004400, MANES_S006300, A0A251JGZ8, A0A251K1Z7, A0A251K5A7, A0A251KBN7, A0A251LKM6, A0A251LT01, A0A251LUA7, A0A2C9U4Z6, A0A2C9U5X1, A0A2C9U6I0, A0A2C9UHA3, A0A2C9UHC0, A0A2C9UMF0, A0A2C9UMN0, A0A2C9UMP5, A0A2C9UMQ6, A0A2C9UN32, A0A2C9UNQ7, A0A2C9UPB6, A0A2C9UPJ3, A0A2C9UWI2, A0A2C9V119, A0A2C9V1K1, A0A2C9V3W5, A0A2C9V6N8, A0A2C9V6Q5, A0A2C9V873, A0A2C9V8B7, A0A2C9V8R7, A0A2C9V8W3, A0A2C9VDY8, A0A2C9VGW2, A0A2C9VJ55, A0A2C9VKZ5, A0A2C9VTL3, A0A2C9VTR3, A0A2C9VV01, A0A2C9VVZ3, A0A2C9VX25, A0A2C9W394, A0A2C9W657, A0A2C9W6B4, A0A2C9W810, A0A2C9WAE0, A0A2C9WBK6, A0A2C9WL03, A0A2C9WM02, A0A2C9WME0, A0A2C9WML6, A0A2C9WNL7, A0A2C9WP47, A0A2C9WRC3 -> Pentacotripeptide-repeat region of PRORP, and Pentatricopeptide repeat domain
MANES_S095700, MANES_S063800, MANES_S006100, MANES_S006600, MANES_S004400, MANES_S006300, A0A251JGZ8, A0A251K5A7, A0A251KBN7, A0A251LKM6, A0A251LT01, A0A251LUA7, A0A2C9U4Z6, A0A2C9U5X1, A0A2C9U6I0, A0A2C9UHC0, A0A2C9UMN0, A0A2C9UMP5, A0A2C9UMQ6, A0A2C9UN32, A0A2C9UNQ7, A0A2C9UPB6, A0A2C9UPJ3, A0A2C9UWI2, A0A2C9V119, A0A2C9V1K1, A0A2C9V3W5, A0A2C9V6N8, A0A2C9V873, A0A2C9V8R7, A0A2C9V8W3, A0A2C9VDY8, A0A2C9VGW2, A0A2C9VJ55, A0A2C9VKZ5, A0A2C9VTL3, A0A2C9VTR3, A0A2C9VV01, A0A2C9VVZ3, A0A2C9VX25, A0A2C9W394, A0A2C9W657, A0A2C9W6B4, A0A2C9W810, A0A2C9WAE0, A0A2C9WBK6, A0A2C9WL03, A0A2C9WM02, A0A2C9WME0, A0A2C9WML6, A0A2C9WNL7, A0A2C9WP47, A0A2C9WRC3 -> Mixed, incl. Pentacotripeptide-repeat region of PRORP, and Mitochondrial RNA processing
MANES_S095700, MANES_S063800, MANES_S006600, MANES_S004400, A0A251JGZ8, A0A251K5A7, A0A251KBN7, A0A251LKM6, A0A251LT01, A0A251LUA7, A0A2C9U4Z6, A0A2C9U5X1, A0A2C9U6I0, A0A2C9UHC0, A0A2C9UMN0, A0A2C9UMP5, A0A2C9UMQ6, A0A2C9UN32, A0A2C9UNQ7, A0A2C9UPB6, A0A2C9UPJ3, A0A2C9UWI2, A0A2C9V119, A0A2C9V1K1, A0A2C9V3W5, A0A2C9V6N8, A0A2C9V873, A0A2C9V8R7, A0A2C9V8W3, A0A2C9VDY8, A0A2C9VGW2, A0A2C9VKZ5, A0A2C9VTL3, A0A2C9VTR3, A0A2C9VVZ3, A0A2C9W394, A0A2C9W657, A0A2C9W6B4, A0A2C9W810, A0A2C9WAE0, A0A2C9WBK6, A0A2C9WL03, A0A2C9WM02, A0A2C9WML6, A0A2C9WNL7, A0A2C9WP47 -> Mixed, incl. Pentacotripeptide-repeat region of PRORP, and Mitochondrial RNA processing
MANES_S095700, MANES_S006600, MANES_S004400, A0A251JGZ8, A0A251K5A7, A0A251LKM6, A0A251LUA7, A0A2C9U4Z6, A0A2C9U5X1, A0A2C9U6I0, A0A2C9UMP5, A0A2C9UN32, A0A2C9UNQ7, A0A2C9UWI2, A0A2C9V119, A0A2C9V1K1, A0A2C9V3W5, A0A2C9V6N8, A0A2C9V8R7, A0A2C9V8W3, A0A2C9VDY8, A0A2C9VGW2, A0A2C9VTL3, A0A2C9VVZ3, A0A2C9W394, A0A2C9W657, A0A2C9W6B4, A0A2C9W810, A0A2C9WAE0, A0A2C9WBK6, A0A2C9WM02, A0A2C9WNL7, A0A2C9WP47 -> Mixed, incl. Pentacotripeptide-repeat region of PRORP, and Mitochondrial RNA processing
MANES_S095700, MANES_S004400, A0A251K5A7, A0A251LKM6, A0A251LUA7, A0A2C9U5X1, A0A2C9UN32, A0A2C9UWI2, A0A2C9V3W5, A0A2C9V6N8, A0A2C9V8R7, A0A2C9VDY8, A0A2C9VVZ3, A0A2C9W394, A0A2C9W6B4, A0A2C9W810, A0A2C9WBK6, A0A2C9WM02, A0A2C9WNL7, A0A2C9WP47 -> Mixed, incl. Mitochondrial RNA processing, and Pentatricopeptide repeat-containing protein PPR5-like
A0A251K5A7, A0A251LKM6, A0A251LUA7, A0A2C9UN32, A0A2C9UWI2, A0A2C9V3W5, A0A2C9V6N8, A0A2C9V8R7, A0A2C9W394, A0A2C9W6B4, A0A2C9W810, A0A2C9WM02, A0A2C9WNL7 -> Mixed, incl. Pentatricopeptide repeat-containing protein PPR5-like, and Mitochondrial RNA processing
A0A2C9UN32, A0A2C9UWI2, A0A2C9V6N8, A0A2C9W394, A0A2C9W810 -> Mixed, incl. Pentatricopeptide repeat-containing protein PPR5-like, and Mitochondrial respiratory chain complex I assembly
A0A2C9U0P1, A0A2C9UG75, A0A2C9V395, A0A2C9W5C7, A0A2C9WRP9 -> Proteasome beta-type subunit, conserved site
MANES_S095700, A0A2C9U5X1, A0A2C9VDY8, A0A2C9VVZ3, A0A2C9WBK6, A0A2C9WP47 -> Mixed, incl. Immunoglobulin-like domain, and mRNA stabilization
MANES_S006600, A0A2C9U4Z6, A0A2C9UMP5, A0A2C9UNQ7, A0A2C9V1K1, A0A2C9V8W3, A0A2C9VGW2, A0A2C9WAE0 -> Mixed, incl. Pentacotripeptide-repeat region of PRORP, and Mitochondrial RNA processing
MANES_S063800, A0A251KBN7, A0A251LT01, A0A2C9UHC0, A0A2C9UMQ6, A0A2C9UPB6, A0A2C9UPJ3, A0A2C9VKZ5, A0A2C9VTR3, A0A2C9WL03, A0A2C9WML6 -> Pentacotripeptide-repeat region of PRORP, and Pentatricopeptide repeat domain
A0A251LT01, A0A2C9UHC0, A0A2C9UMQ6, A0A2C9UPJ3, A0A2C9VKZ5, A0A2C9WML6 -> Pentacotripeptide-repeat region of PRORP, and Pentatricopeptide repeat domain
MANES_S063800, A0A251KBN7, A0A2C9UPB6, A0A2C9VTR3, A0A2C9WL03 -> PPR repeat
MANES_S006300, A0A2C9VV01, A0A2C9VX25, A0A2C9WME0, A0A2C9WRC3 -> Cyclins are a family of proteins that control the progression of cells through the cell cycle by activating cyclin-dependent kinase (Cdk) enzymes., and PPR repeat
MANES_S073700, MANES_S006400, A0A251L8C0, A0A2C9U623, A0A2C9U8Z7, A0A2C9UNZ0, A0A2C9V324, A0A2C9V6V6, A0A2C9V8C5, A0A2C9W3Z9 -> Mixed, incl. Chloroplast RNA modification, and Mitochondrial RNA processing
A0A251L8C0, A0A2C9U623, A0A2C9U8Z7, A0A2C9V324, A0A2C9W3Z9 -> Mixed, incl. Chloroplast RNA modification, and Mitochondrial RNA processing
A0A2C9UTF7, A0A2C9V8B6, A0A2C9VC48, A0A2C9VKQ4, A0A2C9VSD6 -> HAT (Half-A-TPR) repeats, and PPR repeat
MANES_S067800, MANES_S067300, MANES_S005700, MANES_S021800, MANES_S000300, A0A2C9UTP6, A0A2C9UUA9, A0A2C9UYE6, A0A2C9V094, A0A2C9V6Y1, A0A2C9V6Y8, A0A2C9V890, A0A2C9V9H5, A0A2C9VR87, A0A2C9VWB5, A0A2C9WJP9 -> PPR repeat, and Mitochondrial RNA modification
MANES_S067800, MANES_S067300, MANES_S021800, MANES_S000300, A0A2C9UYE6, A0A2C9V094, A0A2C9V890, A0A2C9V9H5, A0A2C9VR87, A0A2C9VWB5, A0A2C9WJP9 -> Mostly uncharacterized, incl. Mitochondrial RNA modification, and E+ motif
MANES_S067800, MANES_S000300, A0A2C9V9H5, A0A2C9VR87, A0A2C9VWB5 -> Mitochondrial RNA modification, and PPR repeat
MANES_S066900, MANES_S067500, MANES_S007600, A0A2C9V6W9, A0A2C9V6Y5 -> PPR repeat
A0A2C9UC28, A0A2C9UHQ5, A0A2C9UJA3, A0A2C9UJU8, A0A2C9UNP8, A0A2C9UP88, A0A2C9UQI5, A0A2C9V073, A0A2C9V357, A0A2C9VBF8, A0A2C9VHQ2, A0A2C9VNR1, A0A2C9VW50, A0A2C9W0I2, A0A2C9W949, A0A2C9WAS0 -> Mostly uncharacterized, incl. E3 ubiquitin ligase BIG BROTHER-like, and Lysine-rich arabinogalactan protein 19
A0A2C9UHQ5, A0A2C9UJA3, A0A2C9UJU8, A0A2C9UNP8, A0A2C9UP88, A0A2C9V073, A0A2C9VBF8, A0A2C9VHQ2, A0A2C9VW50, A0A2C9W949 -> Mixed, incl. E3 ubiquitin ligase BIG BROTHER-like, and Chloroplast RNA modification
